Path2Models BMID000000140964: Fructose and mannose metabolism
Organism: Vitis vinifera
19 reactions and 43 genes.
The model assigns no subsystems; reactions are grouped by the KEGG pathway of their KEGG reaction, so a group may be only a fragment of its pathway. Arrows are two-way because the pipeline did not curate directions.

reaction | equation | compartment | EC | gene rule | PMID
D-fructose-1,6-bisphosphate D-glyceraldehyde-3-phosphate-lyase (glycerone-phosphate-forming) | D-fructofuranose 1,6-bisphosphate(4-) <=> D-glyceraldehyde 3-phosphate + glycerone phosphate | intracellular | 4.1.2.13 | LOC100245998 or LOC100262354 or LOC100265177 or LOC100267988 or LOC100852851 | -
D-glyceraldehyde-3-phosphate aldose-ketose-isomerase | glycerone phosphate <=> D-glyceraldehyde 3-phosphate | intracellular | 5.3.1.1 | LOC100248352 or LOC100260576 or LOC100263345 | -
D-Fructose 1-phosphate D-glyceraldehyde-3-phosphate-lyase | D-glyceraldehyde + glycerone phosphate <=> D-fructofuranose 1-phosphate(2-) | intracellular | 4.1.2.13 | LOC100245998 or LOC100262354 or LOC100265177 or LOC100267988 or LOC100852851 | -
ATP:D-fructose-6-phosphate 1-phosphotransferase | H(+) + D-fructofuranose 1,6-bisphosphate(4-) + ADP <=> ATP + beta-D-fructofuranose 6-phosphate(2-) | intracellular | 2.7.1.11 | LOC100242301 or LOC100242517 or LOC100243946 or LOC100853702 or LOC100245746 or LOC100251605 or LOC100853702 or LOC100240924 or 100247107 or LOC100247753 or LOC100264087 | -
D-Fructose-1,6-bisphosphate 1-phosphohydrolase | H2O + D-fructofuranose 1,6-bisphosphate(4-) <=> beta-D-fructofuranose 6-phosphate(2-) + phosphate | intracellular | 3.1.3.11 | LOC100240924 or 100247107 or LOC100247753 or LOC100264087 or LOC100242301 or LOC100242517 or LOC100243946 or LOC100853702 or LOC100245746 or LOC100251605 or LOC100853702 | -
ATP:D-fructose 6-phosphotransferase | H(+) + ADP + beta-D-fructofuranose 6-phosphate(2-) <=> beta-D-fructofuranose + ATP | intracellular | 2.7.1.1, 2.7.1.4 | LOC100242358 or LOC100244595 or HXK2 or LOC100263580 or LOC100853826 or LOC100242115 or LOC100245852 or LOC100250938 or LOC100258640 or LOC100262010 | -
D-Glucitol:NAD+ 2-oxidoreductase | H(+) + NADH(2-) + beta-D-fructofuranose <=> D-glucitol + NAD(+) | intracellular | 1.1.1.12, 1.1.1.14, 1.1.1.15, 1.1.1.9 | LOC100232980 or LOC100265888 | -
alpha-D-Glucose aldose-ketose-isomerase | alpha-D-glucose <=> beta-D-fructofuranose | intracellular | 5.3.1.5 | LOC100254769 | -
beta-D-fructose-2,6-bisphosphate 2-phosphohydrolase | H2O + beta-D-fructofuranose 2,6-bisphosphate(4-) <=> beta-D-fructofuranose 6-phosphate(2-) + phosphate | intracellular | 3.1.3.25, 3.1.3.46 | LOC100244966 | -
D-mannose-6-phosphate aldose-ketose-isomerase | beta-D-fructofuranose 6-phosphate(2-) <=> D-mannopyranose 6-phosphate(2-) | intracellular | 5.3.1.8 | LOC100263511 | -
ATP:D-mannose 6-phosphotransferase | H(+) + D-mannopyranose 6-phosphate(2-) + ADP <=> D-mannopyranose + ATP | intracellular | 2.7.1.1, 2.7.1.7 | LOC100242358 or LOC100244595 or HXK2 or LOC100263580 or LOC100853826 | -
Protein-N(pai)-phosphohistidine:sugar N(pai)-phosphotransferase | 2 H(+) + D-mannopyranose 6-phosphate(2-) + Protein histidine <=> D-mannopyranose + Protein N(pi)-phospho-L-histidine | intracellular | 2.7.1.69 | LOC100242358 or LOC100244595 or HXK2 or LOC100263580 or LOC100853826 | -
D-mannose 6-phosphate 1,6-phosphomutase | alpha-D-mannose 1-phosphate(2-) <=> D-mannopyranose 6-phosphate(2-) | intracellular | 5.4.2.8 | LOC100260186 | -
diphosphate:D-fructose-6-phosphate 1-phosphotransferase | H(+) + D-fructofuranose 1,6-bisphosphate(4-) + phosphate <=> diphosphate(3-) + beta-D-fructofuranose 6-phosphate(2-) | intracellular | 2.7.1.90 | LOC100244809 or LOC100249662 or LOC100256839 | -
GTP:alpha-D-mannose-1-phosphate guanylyltransferase | H(+) + GTP + alpha-D-mannose 1-phosphate(2-) <=> diphosphate(3-) + GDP-alpha-D-mannose | intracellular | 2.7.7.13 | LOC100233006 or LOC100241648 or LOC100255999 | -
GDP-mannose 4,6-hydro-lyase (GDP-4-dehydro-6-deoxy-D-mannose-forming) | H2O + GDP-4-dehydro-6-deoxy-alpha-D-mannose(2-) <=> GDP-alpha-D-mannose | intracellular | 4.2.1.47 | LOC100264358 | -
GDP:D-mannose-1-phosphate guanylyltransferase | H(+) + GDP-alpha-D-mannose + phosphate <=> H(+) + GDP(2-) + alpha-D-mannose 1-phosphate(2-) | intracellular | 2.7.7.22 | LOC100233006 or LOC100241648 or LOC100255999 | -
GDP-L-fucose:NADP+ 4-oxidoreductase (3,5-epimerizing) | H(+) + GDP-4-dehydro-6-deoxy-alpha-D-mannose(2-) + NADPH <=> GDP-beta-L-fucose(2-) + NADP(+) | intracellular | 1.1.1.271 | LOC100267310 | -
ATP:6-deoxy-L-galactose 1-phosphotransferase | H(+) + beta-L-fucose 1-phosphate(2-) + ADP <=> ATP + L-fucose | intracellular | 2.7.1.52 | LOC100258719 | -

Genes: LOC100245998, LOC100262354, LOC100265177, LOC100267988, LOC100852851, LOC100248352, LOC100260576, LOC100263345, LOC100242301, LOC100242517, LOC100243946, LOC100853702, LOC100245746, LOC100251605, LOC100240924, 100247107, LOC100247753, LOC100264087, LOC100232980, LOC100265888, LOC100254769, LOC100242358, LOC100244595, HXK2, LOC100263580, LOC100853826, LOC100242115, LOC100245852, LOC100250938, LOC100258640, LOC100262010, LOC100244966, LOC100263511, LOC100260186, LOC100267310, LOC100264358, LOC100233006, LOC100241648, LOC100255999, LOC100244809, LOC100249662, LOC100256839, LOC100258719